PpGpp biosynthesis in Actinokineospora cianjurensis

Class: Purine metabolism. Proteins placed by automatic annotation (unreviewed entries).

Sub-pathway: ppGpp from GTP
Step 1 of 2: GTP diphosphokinase (EC 2.7.6.5). Genes: CLV68_2618 (A0A421BCF5)
  GTP + ATP = guanosine 3'-diphosphate 5'-triphosphate + AMP [RHEA:22088]
